# Exopolysaccharide biosynthesis - Desulfosarcina widdelii
KEGG pathway dwd00543
Organism: Desulfosarcina widdelii (Prokaryotes > Bacteria > Thermodesulfobacteriota > Desulfosarcina)
The steps and any description are KEGG's general ones. This genome's genes are matched to them by orthology.
Class: Metabolism > Glycan biosynthesis and metabolism

Extracellular polysaccharides or exopolysaccharides (EPS) are diverse macromolecules synthesized by microorganisms and secreted into the surrounding environment. Major parts of biofilms for bacterial communities are formed by exopolysaccharides, such as colonic acid, alginate, Psl polysaccharide, poly-N-acetyl-glucosamine and vibrio polysaccharide. Other examples of EPSs include amylovoran and stewartan in plant-pathogenic bacteria, as well as industrially used xanthan.

## Genes
DSCW_09700: glycosyl transferase [K02851; EC 2.7.8.33, 2.7.8.35]
DSCW_50570: hypothetical protein [K02851; EC 2.7.8.33, 2.7.8.35]
DSCW_13430: alginate O-acetyltransferase [K19294]
DSCW_62750: serine acetyltransferase [K00640; EC 2.3.1.30]
